Pathway: Valine, leucine and isoleucine biosynthesis - Bartonella elizabethae
KEGG pathway bez00290
Organism: Bartonella elizabethae (Prokaryotes > Bacteria > Alphaproteobacteria > Bartonella)
Derived from the reference map by orthology, which does not show that the pathway is active here.
Class: Metabolism > Amino acid metabolism

## Valine/isoleucine biosynthesis, pyruvate => valine / 2-oxobutanoate => isoleucine (module M00019, partly present)
1) Pyruvate => (S)-2-Acetolactate. (S)-2-Acetolactate + CO2 <=> 2 Pyruvate (R00226, EC 2.2.1.6). Catalysed by acetolactate synthase I/II/III large subunit: ilvI (NCTC12898_01000).
2) (S)-2-Acetolactate <=> 3-Hydroxy-3-methyl-2-oxobutanoic acid (R05071, EC 1.1.1.86). Catalysed by ketol-acid reductoisomerase: ilvC (NCTC12898_00994).
3) 3-Hydroxy-3-methyl-2-oxobutanoic acid <=> (R)-2,3-Dihydroxy-3-methylbutanoate. (R)-2,3-Dihydroxy-3-methylbutanoate + NADP+ <=> 3-Hydroxy-3-methyl-2-oxobutanoic acid + NADPH + H+ (R04440, EC 1.1.1.86). Catalysed by ketol-acid reductoisomerase: ilvC.
- Alternative to steps 2-3: (S)-2-Acetolactate => (R)-2,3-Dihydroxy-3-methylbutanoate. (R)-2,3-Dihydroxy-3-methylbutanoate + NADP+ <=> (S)-2-Acetolactate + NADPH + H+ (R04439, EC 1.1.1.86). Catalysed by ketol-acid reductoisomerase: ilvC.
4) (R)-2,3-Dihydroxy-3-methylbutanoate => 3-Methyl-2-oxobutanoic acid. (R)-2,3-Dihydroxy-3-methylbutanoate <=> 3-Methyl-2-oxobutanoic acid + H2O (R04441, EC 4.2.1.9). Catalysed by dihydroxy-acid dehydratase: ilvD_2 (NCTC12898_01714).
5) 3-Methyl-2-oxobutanoic acid => L-Valine. L-Valine + 2-Oxoglutarate <=> 3-Methyl-2-oxobutanoic acid + L-Glutamate (R01214, EC 2.6.1.42). Catalysed by branched-chain amino acid aminotransferase: ilvE (NCTC12898_00585).
6) New starting compound: 2-Oxobutanoate => (S)-2-Aceto-2-hydroxybutanoate. Pyruvate + 2-Oxobutanoate <=> (S)-2-Aceto-2-hydroxybutanoate + CO2 (R08648, EC 2.2.1.6). Catalysed by acetolactate synthase I/II/III large subunit: ilvI.
7) (S)-2-Aceto-2-hydroxybutanoate <=> (R)-3-Hydroxy-3-methyl-2-oxopentanoate (R05069, EC 1.1.1.86). Catalysed by ketol-acid reductoisomerase: ilvC.
8) (R)-3-Hydroxy-3-methyl-2-oxopentanoate <=> (R)-2,3-Dihydroxy-3-methylpentanoate. (R)-2,3-Dihydroxy-3-methylpentanoate + NADP+ <=> (R)-3-Hydroxy-3-methyl-2-oxopentanoate + NADPH + H+ (R05068, EC 1.1.1.86). Catalysed by ketol-acid reductoisomerase: ilvC.
9) (R)-2,3-Dihydroxy-3-methylpentanoate => (S)-3-Methyl-2-oxopentanoic acid. (R)-2,3-Dihydroxy-3-methylpentanoate <=> (S)-3-Methyl-2-oxopentanoic acid + H2O (R05070, EC 4.2.1.9). Catalysed by dihydroxy-acid dehydratase: ilvD_2.
10) (S)-3-Methyl-2-oxopentanoic acid => L-Isoleucine. L-Isoleucine + 2-Oxoglutarate <=> (S)-3-Methyl-2-oxopentanoic acid + L-Glutamate (R02199, EC 2.6.1.42). Catalysed by branched-chain amino acid aminotransferase: ilvE.

## Further reactions
- L-Threonine => 2-Oxobutanoate. L-Threonine <=> 2-Oxobutanoate + Ammonia (R00996, EC 4.3.1.19). Catalysed by threonine dehydratase: ilvA (NCTC12898_00979).
- L-Leucine <=> 4-Methyl-2-oxopentanoate. L-Leucine + 2-Oxoglutarate <=> 4-Methyl-2-oxopentanoate + L-Glutamate (R01090, EC 2.6.1.42). Catalysed by branched-chain amino acid aminotransferase: ilvE.
